Organism: Reinekea marinisedimentorum. Proteins placed by automatic annotation (unreviewed entries).

Sub-pathway: UMP from uracil
Step 1 of 1: uracil phosphoribosyltransferase (EC 2.4.2.9). Genes: upp (BCF53_10674, A0A4R3I6M8)
  UMP + diphosphate = 5-phospho-alpha-D-ribose 1-diphosphate + uracil [RHEA:13017]

Sub-pathway: UMP from uridine
Step 1 of 1: uridine/cytidine kinase (EC 2.7.1.48). Genes: udk (BCF53_101315, A0A4R3IG43)
  uridine + ATP = UMP + ADP + H(+) [RHEA:16825]
  cytidine + ATP = CMP + ADP + H(+) [RHEA:24674]

Pathway: UMP biosynthesis via salvage pathway (pyrimidine metabolism) in Reinekea marinisedimentorum.
